One subsystem of EMBL GEMs Devosia crocina IPL20, a genome-scale metabolic model of Devosia crocina IPL20: 3 reactions and 4 genes.
The model file names no subsystems; reactions are grouped by the subsystem or pathway that their identifiers have in BiGG, VMH, KEGG or MetaCyc, so a group may be only a fragment of its pathway.

1. Carboxyspermidine dehydrogenase, EC 1.5.1.43
   L-Aspartate 4-semialdehyde + H+ + NADPH + Putrescine → H2O + NADP+ + Carboxyspermidine  (cytosol)
   Genes: WP_092421680.1

2. Carboxynorspermidine decarboxylase, EC 4.1.1.96
   H+ + Carboxyspermidine → CO2 + Spermidine  (cytosol)
   Genes: WP_092421677.1

3. Ornithine transacetylase, EC 2.3.1.35
   N2-Acetyl-L-ornithine + L-Glutamate ⇌ N-Acetyl-L-glutamate + Ornithine  (cytosol)
   Genes: WP_092419805.1 or WP_092425449.1

Genes: WP_092421677.1, WP_092421680.1, WP_092419805.1, WP_092425449.1

Subsystem: Amino Acid Metabolism